# RNA processing > RNA surveillance > exosome complex > EXO9 core complex > component RRP4

Organism: Gossypium hirsutum
Source: MapMan bin assignment (PLAZA 5.0)

Genes assigned to this bin (4):
- Gohir.A10G082900
- Gohir.A11G223700
- Gohir.D10G105100
- Gohir.D11G226800

Identifier: 16.4.1.1.7
Parent bin: RNA processing > RNA surveillance > exosome complex > EXO9 core complex
